L-methionine biosynthesis via de novo pathway in Balnearium lithotrophicum

Class: Amino-acid biosynthesis. Proteins placed by automatic annotation (unreviewed entries).

Sub-pathway: L-homoserine from L-aspartate
Step 1 of 3: aspartate kinase (EC 2.7.2.4). Genes: SAMN06269117_12810 (A0A521DY52)
  L-aspartate + ATP = 4-phospho-L-aspartate + ADP [RHEA:23776]
Step 2 of 3: aspartate-semialdehyde dehydrogenase (EC 1.2.1.11). Genes: asd (SAMN06269117_12317, A0A521DPU3)
  L-aspartate 4-semialdehyde + phosphate + NADP(+) = 4-phospho-L-aspartate + NADPH + H(+) [RHEA:24284]
Step 3 of 3: homoserine dehydrogenase (EC 1.1.1.3). Genes: SAMN06269117_10841 (A0A521BW49)
  L-homoserine + NADP(+) = L-aspartate 4-semialdehyde + NADPH + H(+) [RHEA:15761]

Sub-pathway: L-methionine from L-homocysteine (MetH route)
Step 1 of 1: methionine synthase (EC 2.1.1.13). Genes: SAMN06269117_10496 (A0A521BAF8)
  (6S)-5-methyl-5,6,7,8-tetrahydrofolate + L-homocysteine = (6S)-5,6,7,8-tetrahydrofolate + L-methionine [RHEA:11172]

Not placed at a step:
Other members. Genes: SAMN06269117_1276 (A0A521DWC6)
